# Bacterial secretion system - Kutzneria albida
KEGG pathway kal03070
Organism: Kutzneria albida (Prokaryotes > Bacteria > Actinomycetota > Kutzneria)
Derived from the reference map by orthology, which does not show that the pathway is active here.
Class: Environmental Information Processing > Membrane transport

Gram-negative bacteria secrete a wide range of proteins whose functions include biogenesis of organelles, such as pilli and flagella, nutrient acquisition, virulence, and efflux of drugs and other toxins. Six distinct secretion systems have been shown to mediate protein export through the inner and outer membranes of Gram-negative bacteria. These pathways are highly conserved throughout the Gram-negative bacterial species. In Gram-positive bacteria, secreted proteins are commonly translocated across the single membrane by the Sec pathway or the two-arginine (Tat) pathway.

## Genes
KALB_6603: hypothetical protein [K03072]
KALB_6602: hypothetical protein [K03074]
KALB_8255: hypothetical protein [K03073]
KALB_2804: putative secreted protein [K03075]
KALB_8203: hypothetical protein [K03076]
KALB_6604: hypothetical protein [K03210]
KALB_4254: hypothetical protein [K03217]
KALB_8839: hypothetical protein [K03217]
KALB_7886: hypothetical protein [K03070; EC 7.4.2.8]
KALB_1303: Protein translocase subunit secA 2 [K03070; EC 7.4.2.8]
KALB_7326: hypothetical protein [K03110]
KALB_7319: hypothetical protein [K03106; EC 3.6.5.4]
KALB_6658: hypothetical protein [K03116]
KALB_1289: hypothetical protein [K03116]
KALB_961: hypothetical protein [K03117]
KALB_3057: Sec-independent protein translocase tatC-like protein [K03118]
